Glycerol degradation via glycerol kinase pathway in Paraburkholderia tuberum

Class: Polyol metabolism. Proteins placed by automatic annotation (unreviewed entries).

Sub-pathway: sn-glycerol 3-phosphate from glycerol
Step 1 of 1: glycerol kinase (EC 2.7.1.30). Genes: glpK (SAMN05445850_0985, A0A1H1BUW8)
  glycerol + ATP = sn-glycerol 3-phosphate + ADP + H(+) [RHEA:21644]
